MapMan bin: External stimuli response > symbiont > symbiosis signalling pathway > CCaMK-IPD3 kinase complex > component IPD3/CYCLOPS
Species: Tripterygium wilfordii
Database: MapMan bin assignment (PLAZA 5.0)
Identifier: 26.10.1.5.2
Parent bin: External stimuli response > symbiont > symbiosis signalling pathway > CCaMK-IPD3 kinase complex

Genes assigned to this bin (2):
- TWI56G0348
- TWI36G0279
